diacylglycerol and triacylglycerol biosynthesis

Organism: Spirodela polyrhiza
Source: SpirodelaCyc enzyme list, placed on PMN pathways by enzyme name (computationally predicted pathway/genome database)

Identifier: TRIGLSYN-PWY
Synonyms: triglyceride biosynthesis; Kennedy pathway; TAG biosynthesis
Pathway class: Fatty Acid and Lipid Biosynthesis
Linked pathways: a triacyl-sn-glycerol -> triacylglycerol degradation
Evidence in the reference record: experimental
References: PMID 22910056, 16135509, 2542283, 19150427

Summary (from the reference record of this pathway):
Triacylglycerol (TAG) is the major lipid reserve in plants and animals. The assembly of TAG occurs in the endoplasmic reticulum (ER). Four consecutive reactions are catalyzed by ER membrane bound enzymes. The two intermediates, phosphatidate and 1,2-diacylglycerol, are also substrates for the synthesis of membrane lipids glycosylglycerides and phosphoglycerides. Thus, the last step in the pathway, catalyzed by diacylglycerol acyltransferase, is the only dedicated step in triacylglycerol synthesis. The traditional Kennedy pathway does not include the reaction (EC 2.3.1.158, phospholipid:diacylglycerol acyltransferase, PDAT) where phospholipid is utilized as the acyl donor in TAG formation. The role of the PDAT route in TAG biosynthesis was clearly shown in yeast[PMID 10829075]. PDAT activity in plants was demonstrated in a few oil seed plants including caster bean[PMID 10829075]. The caster bean seeds have a high content of ricinoleat in the seed oil. Ricinoleat and other unusual fatty acids are modified from acyl groups linked to phospholipids, and transferred to TAG afterwards. PDAT was proposed playing an important role in the last step. However, the contribution of PDAT to TAG biosynthesis in other plants is not clear. Overexpressing or knockout of the Arabidopsis PDAT had no effect on TAG biosynthesis[PMID 15247387, 15907694]. The constitution of different species of saturated and unsaturated fatty acids at the sn-1, sn-2, and sn-3 positions of the glycerol backbone varies among different plants, and is determined by substrate specificities of the three acyltransferases involved in this pathway. The composition of distinct fatty acids in TAG determines the quality and property of lipids of different plants, and also contributes to cold temperature sensitivity of different plants.

Reaction steps:
1. an acyl-CoA + sn-glycerol 3-phosphate => a 2-lysophosphatidate + coenzyme A (EC 2.3.1.15; RXN-1381)
   enzyme: acyl-CoA:sn-glycerol-3-phosphate 1-O-acyltransferase, encoded by SPIPO0G0136700, SPIPO23G0014600, SPIPO23G0004300, SPIPO8G0027600, SPIPO32G0011400, SPIPO30G0006700, SPIPO6G0073200, SPIPO3G0095200, SPIPO6G0017900, SPIPO6G0017600, SPIPO7G0013300
2. an acyl-CoA + a 2-lysophosphatidate => a phosphatidate + coenzyme A (EC 2.3.1.51; RXN-1623)
   enzyme: acyl-CoA:1-acyl-sn-glycerol-3-phosphate 2-O-acyltransferase, encoded by SPIPO16G0022500, SPIPO4G0068200, SPIPO24G0001100, SPIPO3G0111400, SPIPO6G0030100, SPIPO7G0018900, SPIPO7G0051900
3. H2O + a phosphatidate => phosphate + a 1,2-diacyl-sn-glycerol (EC 3.1.3.4; PHOSPHATIDATE-PHOSPHATASE-RXN)
   enzyme: phosphatidate phosphatase, encoded by SPIPO14G0041600, SPIPO23G0033800, SPIPO2G0062800, SPIPO19G0026700, SPIPO19G0026800, SPIPO6G0068900, SPIPO17G0021800
   follows step 4
4. CTP + a 1,2-diacyl-sn-glycerol => CDP + a phosphatidate + H+ (EC 2.7.1.174; RXN-12959)
   no enzyme is linked to this step in the database
5. 2 1,2-diacyl-sn-glycerol <=> a triacyl-sn-glycerol + a 2-acylglycerol (EC 2.3.1; RXN-12383)
   no enzyme is linked to this step in the database
   follows step 3
6. a phosphatidylcholine + a 1,2-diacyl-sn-glycerol => a triacyl-sn-glycerol + a 2-lysophosphatidylcholine (EC 2.3.1.158; RXN-1641)
   enzyme: Phospholipid:diacylglycerol acyltransferase, encoded by SPIPO0G0156700, SPIPO20G0011900, SPIPO1G0066600
   follows step 3
7. a 1,2-diacyl-sn-glycerol + an acyl-CoA => a triacyl-sn-glycerol + coenzyme A (EC 2.3.1.20; DIACYLGLYCEROL-O-ACYLTRANSFERASE-RXN)
   enzyme: acyl-CoA:diacylglycerol acyltransferase, encoded by SPIPO0G0145600, SPIPO20G0011900, SPIPO5G0061000, SPIPO21G0027500, SPIPO19G0000500, SPIPO6G0028800, SPIPO28G0006400, SPIPO31G0001800, SPIPO3G0079500, SPIPO6G0029000, SPIPO6G0003600, SPIPO6G0029300, SPIPO0G0072200
   follows step 3

Genes (40): SPIPO0G0136700, SPIPO23G0014600, SPIPO23G0004300, SPIPO8G0027600, SPIPO32G0011400, SPIPO30G0006700, SPIPO6G0073200, SPIPO3G0095200, SPIPO6G0017900, SPIPO6G0017600, SPIPO7G0013300, SPIPO16G0022500, SPIPO4G0068200, SPIPO24G0001100, SPIPO3G0111400, SPIPO6G0030100, SPIPO7G0018900, SPIPO7G0051900, SPIPO14G0041600, SPIPO23G0033800, SPIPO2G0062800, SPIPO19G0026700, SPIPO19G0026800, SPIPO6G0068900, SPIPO17G0021800, SPIPO0G0156700, SPIPO20G0011900, SPIPO1G0066600, SPIPO0G0145600, SPIPO5G0061000, SPIPO21G0027500, SPIPO19G0000500, SPIPO6G0028800, SPIPO28G0006400, SPIPO31G0001800, SPIPO3G0079500, SPIPO6G0029000, SPIPO6G0003600, SPIPO6G0029300, SPIPO0G0072200
